Glycerol degradation via glycerol kinase pathway in Megasphaera hutchinsoni

Class: Polyol metabolism. Proteins placed by automatic annotation (unreviewed entries).

Sub-pathway: sn-glycerol 3-phosphate from glycerol
Step 1 of 1: glycerol kinase (EC 2.7.1.30). Genes: glpK (HMPREF3182_01351, A0A134CE25)
  glycerol + ATP = sn-glycerol 3-phosphate + ADP + H(+) [RHEA:21644]
